A KEGG organism pathway
Organism: Phytobacter diazotrophicus (Prokaryotes > Bacteria > Enterobacteria > Phytobacter)
Projected from a reference pathway through KEGG orthologs, so not all of it need apply to this organism.

[Reaction sequence 1]
1) D-Glucose 1-phosphate => ADP-glucose. ATP + D-Glucose 1-phosphate <=> Diphosphate + ADP-glucose (R00948, EC 2.7.7.27). Catalysed by glucose-1-phosphate adenylyltransferase: glgC (HHA33_04055).
2) ADP-glucose => Amylose. ADP-glucose + Amylose <=> ADP + Amylose (R02421, EC 2.4.1.21). Catalysed by starch synthase: glgA (HHA33_04060).
3) Amylose <=> Starch (R02110, EC 2.4.1.18). Catalysed by 1,4-alpha-glucan branching enzyme: glgB (HHA33_04045).
4) Starch => Maltodextrin. Starch + n H2O <=> (n+1) Maltodextrin (R11261, EC 3.2.1.68). Catalysed by isoamylase: glgX (HHA33_15550).
5) Maltodextrin <=> 1-alpha-D-[(1->4)-alpha-D-Glucosyl](n-1)-alpha-D-glucopyranoside (R01824, EC 5.4.99.15). Catalysed by (1->4)-alpha-D-glucan 1-alpha-D-glucosylmutase: treY (HHA33_15545).
6) 1-alpha-D-[(1->4)-alpha-D-Glucosyl](n-1)-alpha-D-glucopyranoside => alpha,alpha-Trehalose. 1-alpha-D-[(1->4)-alpha-D-Glucosyl](n-1)-alpha-D-glucopyranoside + H2O <=> alpha,alpha-Trehalose + Maltodextrin (R11256, EC 3.2.1.141). Catalysed by maltooligosyltrehalose trehalohydrolase: treZ (HHA33_15540).

[Reaction sequence 2]
1) Starch => D-Glucose 1-phosphate. Starch + Orthophosphate <=> Amylose + D-Glucose 1-phosphate (R02111, EC 2.4.1.1). Catalysed by glycogen phosphorylase: glgP (HHA33_04065), malP (HHA33_04100); 4-alpha-glucanotransferase: malQ (HHA33_04105); glycogen debranching enzyme: glgX (HHA33_04050).
2) D-Glucose 1-phosphate <=> D-Glucose 6-phosphate (R08639, EC 5.4.2.2). Catalysed by phosphoglucomutase: pgm (HHA33_20245).

[Further reactions]
D-Glucose 1-phosphate => UDP-glucose. UTP + D-Glucose 1-phosphate <=> Diphosphate + UDP-glucose (R00289, EC 2.7.7.9). Catalysed by UTP--glucose-1-phosphate uridylyltransferase: galU (HHA33_06985), galF (HHA33_11010), galU (HHA33_16250).
D-Glucose => D-Glucose 6-phosphate. ATP + D-Glucose <=> ADP + D-Glucose 6-phosphate (R00299, EC 2.7.1.2). Catalysed by glucokinase: glk (HHA33_09410).
alpha,alpha-Trehalose => D-Glucose. alpha,alpha-Trehalose + H2O <=> 2 D-Glucose (R00010, EC 3.2.1.28). Catalysed by alpha,alpha-trehalase: treF (HHA33_03435), HHA33_17680.
D-Glucose 6-phosphate <=> D-Fructose 6-phosphate (R00771, EC 5.3.1.9). Catalysed by glucose-6-phosphate isomerase: pgi (HHA33_00550).
UDP-glucose + D-Glucose 6-phosphate => alpha,alpha'-Trehalose 6-phosphate. UDP-glucose + alpha-D-Glucose 6-phosphate <=> UDP + alpha,alpha'-Trehalose 6-phosphate (R02737, EC 2.4.1.15). Catalysed by trehalose 6-phosphate synthase: otsA (HHA33_18470).
alpha,alpha'-Trehalose 6-phosphate => D-Glucose + D-Glucose 6-phosphate. H2O + alpha,alpha'-Trehalose 6-phosphate <=> D-Glucose + D-Glucose 6-phosphate (R00837, EC 3.2.1.122, 3.2.1.93). Catalysed by trehalose-6-phosphate hydrolase: treC (HHA33_25165); maltose-6'-phosphate glucosidase: HHA33_02360, HHA33_08610.
alpha,alpha'-Trehalose 6-phosphate => alpha,alpha-Trehalose. alpha,alpha'-Trehalose 6-phosphate + H2O <=> alpha,alpha-Trehalose + Orthophosphate (R02778, EC 3.1.3.12). Catalysed by trehalose 6-phosphate phosphatase: otsB (HHA33_18475).
alpha,alpha-Trehalose => alpha,alpha'-Trehalose 6-phosphate. alpha,alpha-Trehalose + Protein N(pi)-phospho-L-histidine <=> alpha,alpha'-Trehalose 6-phosphate + Protein histidine (R02780, EC 2.7.1.201). Catalysed by sugar PTS system EIIA component: crr (HHA33_09275).
Cellobiose => D-Glucose. Cellobiose + H2O <=> 2 D-Glucose (R00306, EC 3.2.1.21). Catalysed by beta-glucosidase: bglX (HHA33_10630).
Cellobiose => 6-Phospho-beta-D-glucosyl-(1,4)-D-glucose. Protein N(pi)-phospho-L-histidine + Cellobiose <=> Protein histidine + 6-Phospho-beta-D-glucosyl-(1,4)-D-glucose (R11172, EC 2.7.1.205). Catalysed by cellobiose PTS system EIIA component: HHA33_00810, HHA33_02455, chbA (HHA33_09545), chbA (HHA33_12775); cellobiose PTS system EIIB component: HHA33_00805, HHA33_02470, HHA33_07115, HHA33_09555, HHA33_12765, HHA33_21160; cellobiose PTS system EIIC component: HHA33_02465, HHA33_07105, HHA33_09550, HHA33_09560, chbC (HHA33_12770), HHA33_19645, HHA33_24525.
6-Phospho-beta-D-glucosyl-(1,4)-D-glucose => D-Glucose 6-phosphate + D-Glucose. 6-Phospho-beta-D-glucosyl-(1,4)-D-glucose + H2O <=> D-Glucose + D-Glucose 6-phosphate (R00839, EC 3.2.1.86). Catalysed by 6-phospho-beta-glucosidase: HHA33_12785; 6-phospho-beta-glucosidase: HHA33_02460, HHA33_06710, HHA33_07110, HHA33_07700, HHA33_09575, HHA33_09810, ascB (HHA33_10595), HHA33_19650, HHA33_19770, HHA33_19775.
Cellodextrin => Cellobiose + D-Glucose. Cellodextrin + (n-2) H2O <=> (n-2) D-Glucose + Cellobiose (R02887, EC 3.2.1.21). Catalysed by beta-glucosidase: bglX.
Starch <=> Dextrin + Maltose (R02112, EC 3.2.1.1). Catalysed by alpha-amylase: HHA33_03055, amyA (HHA33_11755).
Maltose => D-Glucose. Maltose + H2O <=> 2 D-Glucose (R00028, EC 3.2.1.20). Catalysed by alpha-glucosidase: HHA33_19620, malZ (HHA33_22360).
Maltose => Maltose 6'-phosphate. Protein N(pi)-phospho-L-histidine + Maltose <=> Protein histidine + Maltose 6'-phosphate (R04111, EC 2.7.1.208). Catalysed by alpha-glucoside PTS system EIICB component: HHA33_02355; sugar PTS system EIIA component: crr; maltose/glucose PTS system EIICB component: HHA33_08615.
Maltose 6'-phosphate => D-Glucose + D-Glucose 6-phosphate. H2O + Maltose 6'-phosphate <=> D-Glucose + D-Glucose 6-phosphate (R00838, EC 3.2.1.122). Catalysed by maltose-6'-phosphate glucosidase: HHA33_02360, HHA33_08610.
Maltose => D-Glucose + Amylose. Amylose + n D-Glucose <=> n Maltose (R05196, EC 2.4.1.25). Catalysed by 4-alpha-glucanotransferase: malQ.
Maltodextrin => Maltose. Maltodextrin + H2O <=> Maltose (R11262, EC 3.2.1.1). Catalysed by alpha-amylase: HHA33_03055, amyA.
Sucrose => D-Glucose + D-Fructose. Sucrose + H2O <=> D-Fructose + D-Glucose (R00801, EC 3.2.1.20, 3.2.1.26). Catalysed by alpha-glucosidase: HHA33_19620, malZ; beta-fructofuranosidase: HHA33_06265.
D-Fructose => D-Fructose 6-phosphate. ATP + D-Fructose <=> ADP + D-Fructose 6-phosphate (R00760, EC 2.7.1.4). Catalysed by fructokinase: HHA33_02660, HHA33_06250, HHA33_09540, mak (HHA33_22405).
Sucrose => Sucrose 6-phosphate. Sucrose + Protein N(pi)-phospho-L-histidine <=> Sucrose 6-phosphate + Protein histidine (R00811, EC 2.7.1.211). Catalysed by sucrose PTS system EIIBCA or EIIBC component: HHA33_06260, HHA33_08435.
Sucrose 6-phosphate => D-Fructose + D-Glucose 6-phosphate. Sucrose 6-phosphate + H2O <=> D-Fructose + D-Glucose 6-phosphate (R03921, EC 3.2.1.26). Catalysed by beta-fructofuranosidase: HHA33_06265.
UDP-glucose => Cellulose. UDP-glucose + Cellulose <=> UDP + Cellulose (R02889, EC 2.4.1.12). Catalysed by cellulose synthase (UDP-forming): bcsA (HHA33_03300), bcsA (HHA33_03350), bcsA (HHA33_07010).
beta-D-Glucoside => D-Glucose. beta-D-Glucoside + H2O <=> D-Glucose + ROH (R03527, EC 3.2.1.21). Catalysed by beta-glucosidase: bglX.

Name of this pathway: Starch and sucrose metabolism - Phytobacter diazotrophicus
KEGG pathway pdz00500
Class: Metabolism > Carbohydrate metabolism

[Modules complete in this genome]
Trehalose biosynthesis, D-glucose-1P => trehalose (M00565)
Glycogen degradation, glycogen => glucose-6P (M00855)
Glycogen biosynthesis, glucose-1P => glycogen/starch (M00854)
